D-Amino acid metabolism - Epinephelus lanceolatus (giant grouper)
KEGG pathway ely00470
Organism: Epinephelus lanceolatus (giant grouper) (Eukaryotes > Animals > Fishes > other Teleostei)
Derived from the reference map by orthology, which does not show that the pathway is active here.
Class: Metabolism > Metabolism of other amino acids

[Reactions]
cis-4-Hydroxy-D-proline => 1-Pyrroline-4-hydroxy-2-carboxylate. cis-4-Hydroxy-D-proline + Oxygen <=> 1-Pyrroline-4-hydroxy-2-carboxylate + Hydrogen peroxide (R04221, EC 1.4.3.3). Catalysed by D-amino-acid oxidase: 117252797.
D-Ornithine => 5-Amino-2-oxopentanoic acid. D-Ornithine + H2O + Oxygen <=> 5-Amino-2-oxopentanoic acid + Ammonia + Hydrogen peroxide (R02457, EC 1.4.3.3). Catalysed by D-amino-acid oxidase: 117252797.
D-Arginine => 5-Guanidino-2-oxopentanoate. D-Arginine + H2O + Oxygen <=> 5-Guanidino-2-oxopentanoate + Ammonia + Hydrogen peroxide (R02923, EC 1.4.3.3). Catalysed by D-amino-acid oxidase: 117252797.
D-Aspartate => Oxaloacetate. D-Aspartate + H2O + Oxygen <=> Oxaloacetate + Ammonia + Hydrogen peroxide (R00359, EC 1.4.3.1). Catalysed by D-aspartate oxidase: ddo (117266690).
D-Glutamine => D-Glutamate. D-Glutamine + H2O <=> D-Glutamate + Ammonia (R01579, EC 3.5.1.2). Catalysed by glutaminase: glsb (117249517), glsa (117250178), gls2b (117256619), gls2a (117258039), glsl (117261756).
D-Serine <=> Pyruvate. D-Serine <=> Pyruvate + Ammonia (R00221, EC 4.3.1.18). Catalysed by D-serine ammonia-lyase: 117271741.
D-Proline => 1-Pyrroline-2-carboxylate. D-Proline + Oxygen <=> 1-Pyrroline-2-carboxylate + Hydrogen peroxide (R02894, EC 1.4.3.3). Catalysed by D-amino-acid oxidase: 117252797.
